Riboflavin metabolism in Endozoicomonas atrinae WP70
Subsystem of EMBL GEMs Endozoicomonas atrinae WP70, a genome-scale metabolic model of Endozoicomonas atrinae WP70. It holds 3 reactions and 4 genes.
The model file names no subsystems; reactions are grouped by the subsystem or pathway that their identifiers have in BiGG, VMH, KEGG or MetaCyc, so a group may be only a fragment of its pathway.

- FMN + H2O -> Phosphate + Riboflavin in the cytosol. ACP1 FMN (EC 3.1.3.2), encoded by WP_066014652.1.
- GTP + 3 H2O -> Formate + 2 H+ + Diphosphate + 2 5 Diamino 6 hydroxy 4 5 phosphoribosylamino pyrimidine in the cytosol. GTP cyclohydrolase II, encoded by WP_066016000.1 or WP_066016005.1.
- H+ + H2O + 2 5 Diamino 6 hydroxy 4 5 phosphoribosylamino pyrimidine -> 5-Amino-6-(5'-phosphoribosylamino)uracil + Ammonium in the cytosol. Diaminohydroxyphosphoribosylaminopyrimidine deaminase, encoded by WP_066015999.1.